Trehalose biosynthesis in Duganella guangzhouensis

Class: Glycan biosynthesis. Proteins placed by automatic annotation (unreviewed entries).

Member: trehalose-phosphatase (EC 3.1.3.12). Genes: otsB (GJ699_08240, A0A6I2L115)
  alpha,alpha-trehalose 6-phosphate + H2O = alpha,alpha-trehalose + phosphate [RHEA:23420]
